Protein sumoylation in Nothoprocta pentlandii

Class: Protein modification. Proteins placed by automatic annotation (unreviewed entries).

Other members. Genes: Pias2 (NOTPEN_R07280, A0A7K6ZM59), Nsmce2 (NOTPEN_R00738, A0A7K6ZVA9), Pias1 (NOTPEN_R09543, A0A7K7A7Y8), Pias4 (NOTPEN_R13803, A0A7K7ABY8), Pias3 (NOTPEN_R06862, A0A7K7ADU4)
